MapMan bin: Protein modification > S-glutathionylation > glutaredoxin
Species: Sorghum bicolor
Database: MapMan bin assignment (PLAZA 5.0)
Identifier: 18.8.1
Parent bin: Protein modification > S-glutathionylation

Genes assigned to this bin (24):
- LOC8058458 (glutaredoxin-C8)
- LOC8070987 (glutaredoxin-C3)
- LOC8079936 (glutaredoxin-C9)
- LOC8062284 (putative glutaredoxin-C2)
- LOC8074388 (putative disease resistance RPP13-like protein 2)
- LOC8069518 (glutaredoxin-C10)
- LOC8072478 (glutaredoxin-C4, chloroplastic)
- LOC8080824 (monothiol glutaredoxin-S5)
- LOC8086360 (glutaredoxin-C1)
- LOC8055717 (glutaredoxin-C7)
- LOC8066301 (putative glutaredoxin-C14)
- LOC8070175 (glutaredoxin-C10)
- LOC8084345 (monothiol glutaredoxin-S2)
- LOC8086361 (glutaredoxin-C1)
- LOC8067244 (putative glutaredoxin-C14)
- LOC8075160 (monothiol glutaredoxin-S6)
- LOC8066298 (putative glutaredoxin-C14)
- LOC8067246 (putative glutaredoxin-C14)
- LOC8075910 (glutaredoxin-C6)
- LOC8155731 (glutaredoxin-C15)
- LOC8063596 (monothiol glutaredoxin-S9)
- LOC8056789 (glutaredoxin-C3)
- LOC8056920 (monothiol glutaredoxin-S10)
- LOC8066304 (glutaredoxin-C15)
